Ribosome 30S subunit in Simplicispira suum SC1-8

Genome GCF_003008595.1 (Betaproteobacteria); 21 of 21 orthologous groups present.

- RpsA, Ribosomal protein S1 (COG0539): C6571_RS02400 (WP_106445274.1, 561 aa)
- RpsB, Ribosomal protein S2 (COG0052): C6571_RS01120 (WP_106445069.1, 250 aa)
- RpsC, Ribosomal protein S3 (COG0092): C6571_RS06065 (WP_106445894.1, 297 aa)
- RpsD, Ribosomal protein S4 or related protein (COG0522): C6571_RS05340 (WP_106445776.1, 207 aa)
- RpsE, Ribosomal protein S5 (COG0098): C6571_RS05375 (WP_106445781.1, 172 aa)
- RpsF, Ribosomal protein S6 (COG0360): C6571_RS02800 (WP_106445340.1, 141 aa)
- RpsG, Ribosomal protein S7 (COG0049): C6571_RS06115 (WP_106445902.1, 157 aa)
- RpsH, Ribosomal protein S8 (COG0096): C6571_RS05390 (WP_106445784.1, 131 aa)
- RpsI, Ribosomal protein S9 (COG0103): C6571_RS10640 (WP_106446654.1, 130 aa)
- RpsJ, Ribosomal protein S10 (COG0051): C6571_RS06100 (WP_005796953.1, 103 aa)
- RpsK, Ribosomal protein S11 (COG0100): C6571_RS05345 (WP_091457136.1, 134 aa)
- RpsL, Ribosomal protein S12 (COG0048): C6571_RS06120 (WP_056266875.1, 125 aa)
- RpsM, Ribosomal protein S13 (COG0099): C6571_RS05350 (WP_106445777.1, 121 aa)
- RpsN, Ribosomal protein S14 (COG0199): C6571_RS05395 (WP_106445785.1, 101 aa)
- RpsO, Ribosomal protein S15P/S13E (COG0184): C6571_RS13255 (WP_106447095.1, 88 aa)
- RpsP, Ribosomal protein S16 (COG0228): C6571_RS03220 (WP_106445412.1, 83 aa)
- RpsQ, Ribosomal protein S17 (COG0186): C6571_RS06050 (WP_106445891.1, 89 aa)
- RpsR, Ribosomal protein S18 (COG0238): C6571_RS02790 (WP_005795932.1, 93 aa)
- RpsS, Ribosomal protein S19 (COG0185): C6571_RS06075 (WP_106445896.1, 91 aa)
- RpsT, Ribosomal protein S20 (COG0268): C6571_RS01860 (WP_106445190.1, 99 aa)
- RpsU, Ribosomal protein S21 (COG0828): C6571_RS13005 (WP_106447058.1, 70 aa)
